Organism: Malus domestica
Source: MapMan bin assignment (PLAZA 5.0)

Genes assigned to this bin (2):
- MD15G1363500
- MD08G1178000

MapMan bin: Lipid metabolism > fatty acid biosynthesis > acetyl-CoA carboxylation > monomeric acetyl-CoA carboxylase
Identifier: 5.1.3.1
Parent bin: Lipid metabolism > fatty acid biosynthesis > acetyl-CoA carboxylation
